# Protein translocation > chloroplast > thylakoid membrane Sec1 translocation system > component SecA1

Organism: Glycine max
Source: MapMan bin assignment (PLAZA 5.0)

Genes assigned to this bin (2):
- LOC100803415 (protein translocase subunit SecA, chloroplastic)
- LOC100815860 (protein translocase subunit SecA, chloroplastic)

Identifier: 23.1.5.1
Parent bin: Protein translocation > chloroplast > thylakoid membrane Sec1 translocation system
